Organism: Mediterraneibacter faecis. Proteins placed by automatic annotation (unreviewed entries).

Member: fructose-bisphosphatase (EC 3.1.3.11). Genes: fbp (GMD21_10290, A0A844KFA9)
  beta-D-fructose 1,6-bisphosphate + H2O = beta-D-fructose 6-phosphate + phosphate [RHEA:11064]
Member: glucose-6-phosphate isomerase (EC 5.3.1.9). Genes: pgi (GMD21_04805, A0A844KF78)
  alpha-D-glucose 6-phosphate = beta-D-fructose 6-phosphate [RHEA:11816]
Member: triose-phosphate isomerase (EC 5.3.1.1). Genes: tpiA (GMD21_05355, A0A844KBH9)
  D-glyceraldehyde 3-phosphate = dihydroxyacetone phosphate [RHEA:18585]
Member: phosphoenolpyruvate carboxykinase (ATP) (EC 4.1.1.49). Genes: pckA (GMD21_02420, A0A844KAS2)
  oxaloacetate + ATP = phosphoenolpyruvate + ADP + CO2 [RHEA:18617]
Member: L-serine ammonia-lyase (EC 4.3.1.17). Genes: sdaAB (GMD21_03495, A0A844KBC9)
  L-serine = pyruvate + NH4(+) [RHEA:19169]

Pathway: gluconeogenesis (carbohydrate biosynthesis) in Mediterraneibacter faecis.
